D-Glutamine and D-glutamate metabolism in Veillonella rogosae (metagenomic species pangenome msp_1219)
Subsystem of Gut microbiome atlas model msp_1219, a genome-scale metabolic model of Veillonella rogosae (metagenomic species pangenome msp_1219). It holds 4 reactions.
The model file names no subsystems; reactions are grouped by the subsystem or pathway that their identifiers have in BiGG, VMH, KEGG or MetaCyc, so a group may be only a fragment of its pathway.

1. L-Glutamate racemase (rxn00193), EC 5.1.1.3
   L-Glutamate <-> D-Glutamate  (cytosol)

2. UDP-N-acetylmuramoyl-L-alanine:D-glutamate ligase(ADP-forming) (rxn02008), EC 6.3.2.9
   ATP + D-Glutamate + UDP-N-acetylmuramoyl-L-alanine -> ADP + Phosphate + H+ + UDP-N-acetylmuramoyl-L-alanyl-D-glutamate  (cytosol)

3. D-Glutamine amidohydrolase (rxn01153), EC 3.5.1.2, 3.5.1.35, 3.5.1.38
   H2O + D-Glutamine -> NH3 + D-Glutamate  (cytosol)

4. UDP-N-acetylmuramate:L-alanine ligase (ADP-forming) (rxn02286), EC 6.3.2.8
   ATP + L-Alanine + UDP-MurNAc -> ADP + Phosphate + H+ + UDP-N-acetylmuramoyl-L-alanine  (cytosol)